MapMan bin: Protein translocation > chloroplast > thylakoid membrane Sec1 translocation system
Species: Medicago truncatula
Database: MapMan bin assignment (PLAZA 5.0)
Identifier: 23.1.5
Parent bin: Protein translocation > chloroplast
Child terms with annotated genes: Protein translocation > chloroplast > thylakoid membrane Sec1 translocation system > component SecA1 (1); Protein translocation > chloroplast > thylakoid membrane Sec1 translocation system > component SecY1 (1); Protein translocation > chloroplast > thylakoid membrane Sec1 translocation system > component SecE1 (1)

Protein translocation > chloroplast > thylakoid membrane Sec1 translocation system > component SecA1 (1):
- Medtr1g086050

Protein translocation > chloroplast > thylakoid membrane Sec1 translocation system > component SecY1 (1):
- Medtr2g460600

Protein translocation > chloroplast > thylakoid membrane Sec1 translocation system > component SecE1 (1):
- Medtr5g038520
